A KEGG organism pathway
Organism: Bufo gargarizans (Asiatic toad) (Eukaryotes > Animals > Amphibians > Anura)
Genes are placed on KEGG's reference pathway by orthology. The organism may not use every step.

Genes:
- SKP1 (122928264): S-phase kinase-associated protein 1 [K03094]
- CSNK2B (122919301): casein kinase II subunit beta [K03115]
- 122921958: protein max-like [K04453]
- MAX (122921962): protein max isoform X1 [K04453]
- EP300 (122944091): histone acetyltransferase p300 isoform X1 [K04498; EC 2.3.1.48]
- CREBBP (122944439): LOW QUALITY PROTEIN: CREB-binding protein [K04498; EC 2.3.1.48]
- TFDP1 (122931191): transcription factor Dp-1 [K04683]
- HDAC1 (122932212): histone deacetylase 1 [K06067; EC 3.5.1.98]
- HDAC2 (122933774): histone deacetylase 2 isoform X1 [K06067; EC 3.5.1.98]
- UBE2D4 (122927390): ubiquitin-conjugating enzyme E2 D4 [K06689; EC 2.3.2.23]
- UBE2D1 (122941638): ubiquitin-conjugating enzyme E2 D1 [K06689; EC 2.3.2.23]
- 122944262: ubiquitin-conjugating enzyme E2 D2 isoform X1 [K06689; EC 2.3.2.23]
- 122944312: ubiquitin-conjugating enzyme E2 D2 isoform X1 [K06689; EC 2.3.2.23]
- BAP1 (122943824): ubiquitin carboxyl-terminal hydrolase BAP1 [K08588; EC 3.4.19.12]
- YY1 (122921817): transcriptional repressor protein YY1 [K09201]
- E2F6 (122934279): transcription factor E2F6 isoform X1 [K09390]
- FOXK2 (122940181): forkhead box protein K2 isoform X1 [K09404]
- FOXK1 (122944777): forkhead box protein K1 isoform X1 [K09404]
- OGT (122919550): UDP-N-acetylglucosamine--peptide N-acetylglucosaminyltransferase 110 kDa subunit [K09667; EC 2.4.1.255]
- 122924538: lysine-specific demethylase 2B isoform X1 [K10276; EC 1.14.11.27]
- KDM2A (122940172): lysine-specific demethylase 2A isoform X1 [K10276; EC 1.14.11.27]
- RNF2 (122943697): E3 ubiquitin-protein ligase RING2 isoform X1 [K10695; EC 2.3.2.27]
- RING1 (122946490): E3 ubiquitin-protein ligase RING1 isoform X1 [K10695; EC 2.3.2.27]
- RBBP4 (122932197): histone-binding protein RBBP4 [K10752]
- EZH2 (122938454): histone-lysine N-methyltransferase EZH2 isoform X1 [K11430; EC 2.1.1.356]
- CBX4 (122940255): E3 SUMO-protein ligase CBX4 [K11452; EC 2.3.2.-]
- CBX6 (122943415): chromobox protein 6 [K11453]
- CBX7 (122943294): chromobox protein 7 [K11454]
- CBX8 (122942626): chromobox protein 8 [K11455]
- PHC1 (122942294): polyhomeotic-like protein 1 [K11456]
- PHC2 (122927031): polyhomeotic-like protein 2 [K11457]
- PHC3 (122935040): polyhomeotic-like protein 3 [K11458]
- BMI1 (122937836): polycomb group RING finger protein 4 [K11459]
- PCGF2 (122940373): polycomb group RING finger protein 2 [K11460]
- SCMH1 (122933157): polycomb protein SCMH1 [K11461]
- EED (122932303): polycomb protein EED [K11462]
- SUZ12 (122922447): polycomb protein SUZ12 [K11463]
- SCML2 (122931007): sex comb on midleg-like protein 2 [K11465]
- PHF1 (122946142): PHD finger protein 1 isoform X1 [K11467]
- YAF2 (122927968): YY1-associated factor 2 [K11468]
- RYBP (122943443): RING1 and YY1-binding protein [K11469]
- PCGF6 (122940840): polycomb group RING finger protein 6 [K11470]
- ASXL2 (122933798): additional sex combs-like protein [K11471]
- ASXL3 (122938025): additional sex combs-like protein [K11471]
- ASXL1 (122941404): additional sex combs-like protein [K11471]
- JARID2 (122937793): protein Jumonji [K11478]
- 122929336: aurora kinase B-like [K11479; EC 2.7.11.1]
- MTF2 (122944215): metal-response element-binding transcription factor 2 [K11485]
- 122946042: PHD finger protein 19-like [K11486]
- 122946836: PHD finger protein 19-like [K11486]
- PCGF1 (122923253): polycomb group RING finger protein 1 [K11487]
- PCGF3 (122931654): polycomb group RING finger protein 3 [K11488]
- PCGF5 (122942283): polycomb group RING finger protein 5 [K11489]
- CBX3 (122922395): chromobox protein 3 [K11586]
- RBBP7 (122931052): histone-binding protein RBBP7 [K11659]
- DCAF7 (122940036): DDB1- and CUL4-associated factor 7 [K11805]
- USP7 (122944382): ubiquitin carboxyl-terminal hydrolase 7 [K11838; EC 3.4.19.12]
- USP16 (122930804): ubiquitin carboxyl-terminal hydrolase 16 isoform X1 [K11844; EC 3.4.19.12]
- USP45 (122933899): ubiquitin carboxyl-terminal hydrolase 45 isoform X1 [K11844; EC 3.4.19.12]
- TEX10 (122939109): pre-rRNA-processing protein IPI1 [K14827]
- WDR5 (122927114): COMPASS component SWD3 [K14963]
- HCFC1 (122919666): host cell factor 1 [K14966]
- EZH1 (122941062): histone-lysine N-methyltransferase EZH1 [K17451; EC 2.1.1.356]
- AEBP2 (122928545): zinc finger protein AEBP2 isoform X1 [K17452]
- AUTS2 (122932410): autism susceptibility gene 2 protein [K23214]
- BCOR (122930337): bcl-6 corepressor [K23215]
- MBD5 (122945204): methyl-CpG-binding domain protein 5 [K23219]
- MGA (122921651): MAX gene-associated protein [K23399]
- BCORL1 (122946601): BCL-6 corepressor-like protein 1 [K26199]
- FBRS (122945118): fibrosin-1 [K26253]
- FBRSL1 (122924484): fibrosin-1-like protein [K26254]
- EPOP (122942462): elongin BC and Polycomb repressive complex 2-associated protein [K26259]
- SFMBT2 (122927810): scm-like with four MBT domains protein [K26269]
- SFMBT1 (122943737): scm-like with four MBT domains protein [K26269]
- MBD6 (122932474): methyl-CpG-binding domain protein 6 [K26585]

This pathway is Polycomb repressive complex - Bufo gargarizans (Asiatic toad).
KEGG pathway bgar03083
Class: Genetic Information Processing > Chromosome
